Organism: Homo sapiens

Components:
ZNF627 (Zinc finger protein 627, UniProt Q7L945)
ZNF696 (Zinc finger protein 696, UniProt Q9H7X3)

hu.MAP: huMAP3_07019.1
Evidence: machine learning method evidence used in automatic assertion (ECO:0008004)

Complex: Predicted complex ZNF627-ZNF696
Complex Portal accession: CPX-19621